Organism: Streptomyces sparsogenes DSM 40356. Proteins placed by automatic annotation (unreviewed entries).

Sub-pathway: isocitrate from oxaloacetate
Step 1 of 2: citrate synthase (unknown stereospecificity) (EC 2.3.3.16); citrate (Si)-synthase (EC 2.3.3.1). Genes: gltA (SPAR_38040, A0A1R1S7F0)
  oxaloacetate + acetyl-CoA + H2O = citrate + CoA + H(+) [RHEA:16845]
Step 2 of 2: aconitate hydratase (EC 4.2.1.3). Genes: SPAR_03706 (A0A1R1SRD2)
  citrate = D-threo-isocitrate [RHEA:10336]

Sub-pathway: succinyl-CoA from 2-oxoglutarate (dehydrogenase route)
Step 1 of 1: dihydrolipoyllysine-residue succinyltransferase (EC 2.3.1.61); oxoglutarate dehydrogenase (succinyl-transferring) (EC 1.2.4.2); 2-hydroxy-3-oxoadipate synthase (EC 2.2.1.5); 2-oxoglutarate decarboxylase (EC 4.1.1.71). Genes: kgd (SPAR_07127, A0A1R1SPG1)
  N(6)-[(R)-dihydrolipoyl]-L-lysyl-[protein] + succinyl-CoA = N(6)-[(R)-S(8)-succinyldihydrolipoyl]-L-lysyl-[protein] + CoA [RHEA:15213]
  N(6)-[(R)-lipoyl]-L-lysyl-[protein] + 2-oxoglutarate + H(+) = N(6)-[(R)-S(8)-succinyldihydrolipoyl]-L-lysyl-[protein] + CO2 [RHEA:12188]
  glyoxylate + 2-oxoglutarate + H(+) = 2-hydroxy-3-oxoadipate + CO2 [RHEA:14341]
  2-oxoglutarate + H(+) = succinate semialdehyde + CO2 [RHEA:10524]

Sub-pathway: succinate from succinyl-CoA (ligase route)
Step 1 of 1: succinate--CoA ligase (ADP-forming) (EC 6.2.1.5); succinate--CoA ligase (GDP-forming) (EC 6.2.1.4). Genes: sucD (SPAR_41704, A0A1R1S517), sucC (SPAR_41709, A0A1R1S566), sucC (SPAR_01634, A0A1R1SSI6), sucD (SPAR_01629, A0A1R1SSN1)
  succinate + ATP + CoA = succinyl-CoA + ADP + phosphate [RHEA:17661]
  GTP + succinate + CoA = succinyl-CoA + GDP + phosphate [RHEA:22120]

Sub-pathway: fumarate from succinate (eukaryal route)
Step 1 of 1: succinate dehydrogenase (EC 1.3.5.1). Genes: sdhA (SPAR_41459, A0A1R1S564)
  a quinone + succinate = fumarate + a quinol [RHEA:40523]

Sub-pathway: (S)-malate from fumarate
Step 1 of 1: fumarate hydratase (EC 4.2.1.2). Genes: fumC (SPAR_08591, A0A1R1SNV3)
  (S)-malate = fumarate + H2O [RHEA:12460]

Not placed at a step:
Other members. Genes: SPAR_42114 (A0A1R1S4S1), SPAR_28981 (A0A1R1SC43)

Pathway: tricarboxylic acid cycle (carbohydrate metabolism) in Streptomyces sparsogenes DSM 40356.
